Pentose phosphate pathway in Rhodothermus marinus DSM 4252

Genome GCF_000024845.1 (Other_Bacteria); 6 of 8 orthologous groups present.

- Zwf, Glucose-6-phosphate dehydrogenase (COG0364; EC 1.1.1.49): RMAR_RS11465 (WP_081440080.1, 485 aa)
  D-glucose 6-phosphate + NADP(+) = 6-phospho-D-glucono-1,5-lactone + NADPH + H(+)
- Pgl, 6-phosphogluconolactonase (COG0363; EC 3.1.1.31): RMAR_RS06070 (WP_012843721.1, 256 aa), RMAR_RS10345 (WP_012844569.1, 256 aa), RMAR_RS11470 (WP_012844788.1, 221 aa), RMAR_RS13980 (WP_012845270.1, 642 aa)
  6-phospho-D-glucono-1,5-lactone + H2O = 6-phospho-D-gluconate + H(+)
- Rpe, Ribulose-5-phosphate 3-epimerase (COG0036; EC 5.1.3.1): RMAR_RS10210 (WP_012844543.1, 224 aa)
  D-ribulose 5-phosphate = D-xylulose 5-phosphate
- RpiA, Ribose 5-phosphate isomerase A (COG0120; EC 5.3.1.6): RMAR_RS02290 (WP_012842972.1, 236 aa)
  aldehydo-D-ribose 5-phosphate = D-ribulose 5-phosphate
- TktA, Transketolase (COG0021; EC 2.2.1.1): RMAR_RS02360 (WP_012842986.1, 682 aa)
  D-sedoheptulose 7-phosphate + D-glyceraldehyde 3-phosphate = aldehydo-D-ribose 5-phosphate + D-xylulose 5-phosphate
- TalB, Transaldolase (COG0176; EC 2.2.1.2): RMAR_RS02365 (WP_012842987.1, 223 aa)
  D-sedoheptulose 7-phosphate + D-glyceraldehyde 3-phosphate = D-erythrose 4-phosphate + beta-D-fructose 6-phosphate
Not found in this genome: Gnd (COG0362), RpiB (COG0698)
